Organism: Pseudonocardia alni. Proteins placed by automatic annotation (unreviewed entries).

Sub-pathway: CoA from (R)-pantothenate
Step 1 of 5: pantothenate kinase (EC 2.7.1.33). Genes: coaA (HDA37_000146, A0A852VWZ2), coaX (HDA37_003439, A0A852W8T2)
  (R)-pantothenate + ATP = (R)-4'-phosphopantothenate + ADP + H(+) [RHEA:16373]
Step 3 of 5: phosphopantothenoylcysteine decarboxylase (EC 4.1.1.36); phosphopantothenate--cysteine ligase (CTP) (EC 6.3.2.5). Genes: coaBC (HDA37_005441, A0A852WHW5)
  N-[(R)-4-phosphopantothenoyl]-L-cysteine + H(+) = (R)-4'-phosphopantetheine + CO2 [RHEA:16793]
  (R)-4'-phosphopantothenate + L-cysteine + CTP = N-[(R)-4-phosphopantothenoyl]-L-cysteine + CMP + diphosphate + H(+) [RHEA:19397]
Step 4 of 5: pantetheine-phosphate adenylyltransferase (EC 2.7.7.3). Genes: coaD (HDA37_001670, A0A852W4T8)
  (R)-4'-phosphopantetheine + ATP + H(+) = 3'-dephospho-CoA + diphosphate [RHEA:19801]
Step 5 of 5: dephospho-CoA kinase (EC 2.7.1.24). Genes: coaE (HDA37_000689, A0A852W0L2)
  3'-dephospho-CoA + ATP = ADP + CoA + H(+) [RHEA:18245]

Pathway: coenzyme A biosynthesis (cofactor biosynthesis) in Pseudonocardia alni.
